Organism: Cucumis sativus L.
Source: MapMan bin assignment (PLAZA 5.0)

Genes assigned to this bin (1):
- CsaV3_4G013310

MapMan bin: Cytoskeleton organisation > nuclear dynamics > nuclear envelope to cytoskeleton bridging > actin cytoskeleton connecting factor (SINE)
Identifier: 20.4.1.1
Parent bin: Cytoskeleton organisation > nuclear dynamics > nuclear envelope to cytoskeleton bridging
